L-proline biosynthesis in Aquamicrobium defluvii

Class: Amino-acid biosynthesis. Proteins placed by automatic annotation (unreviewed entries).

Sub-pathway: L-glutamate 5-semialdehyde from L-glutamate
Step 1 of 2: glutamate 5-kinase (EC 2.7.2.11). Genes: proB (DES43_14613, A0A011UL86)
  L-glutamate + ATP = L-glutamyl 5-phosphate + ADP [RHEA:14877]
Step 2 of 2: glutamate-5-semialdehyde dehydrogenase (EC 1.2.1.41). Genes: proA (DES43_14614, A0A011TRF8)
  L-glutamate 5-semialdehyde + phosphate + NADP(+) = L-glutamyl 5-phosphate + NADPH + H(+) [RHEA:19541]

Sub-pathway: L-proline from L-glutamate 5-semialdehyde
Step 1 of 1: pyrroline-5-carboxylate reductase (EC 1.5.1.2). Genes: proC (DES43_11725, A0A011THL6)
  L-proline + NAD(+) = (S)-1-pyrroline-5-carboxylate + NADH + 2 H(+) [RHEA:14105]
  L-proline + NADP(+) = (S)-1-pyrroline-5-carboxylate + NADPH + 2 H(+) [RHEA:14109]
